L-valine biosynthesis in Kingella denitrificans ATCC 33394

Class: Amino-acid biosynthesis. Proteins placed by automatic annotation (unreviewed entries).

Sub-pathway: L-valine from pyruvate
Step 1 of 4: acetolactate synthase (EC 2.2.1.6). Genes: ilvB (HMPREF9098_0271, F0EWP1), ilvN (HMPREF9098_0272, F0EWP2)
  2 pyruvate + H(+) = (2S)-2-acetolactate + CO2 [RHEA:25249]
Step 2 of 4: ketol-acid reductoisomerase (NADP(+)) (EC 1.1.1.86); ketol-acid reductoisomerase [NAD(P)(+)] (EC 1.1.1.383). Genes: ilvC (HMPREF9098_0406, F0EX26)
  (2R)-2,3-dihydroxy-3-methylbutanoate + NADP(+) = (2S)-2-acetolactate + NADPH + H(+) [RHEA:22068]
  (2R,3R)-2,3-dihydroxy-3-methylpentanoate + NADP(+) = (S)-2-ethyl-2-hydroxy-3-oxobutanoate + NADPH + H(+) [RHEA:13493]
Step 3 of 4: dihydroxy-acid dehydratase (EC 4.2.1.9). Genes: ilvD (HMPREF9098_1446, F0F012)
  (2R)-2,3-dihydroxy-3-methylbutanoate = 3-methyl-2-oxobutanoate + H2O [RHEA:24809]
  (2R,3R)-2,3-dihydroxy-3-methylpentanoate = (S)-3-methyl-2-oxopentanoate + H2O [RHEA:27694]
Step 4 of 4: branched-chain-amino-acid transaminase (EC 2.6.1.42). Genes: ilvE (HMPREF9098_2385, F0F2N9)
  L-leucine + 2-oxoglutarate = 4-methyl-2-oxopentanoate + L-glutamate [RHEA:18321]
  L-isoleucine + 2-oxoglutarate = (S)-3-methyl-2-oxopentanoate + L-glutamate [RHEA:24801]
  L-valine + 2-oxoglutarate = 3-methyl-2-oxobutanoate + L-glutamate [RHEA:24813]
